Pathway: Mycolic acid biosynthesis - Cronobacter turicensis
KEGG pathway ctu00074
Organism: Cronobacter turicensis (Prokaryotes > Bacteria > Enterobacteria > Cronobacter)
Derived from the reference map by orthology, which does not show that the pathway is active here.
Class: Metabolism > Lipid metabolism

[Reactions]
* Malonyl-CoA + Acyl-carrier protein => Malonyl-[acyl-carrier protein]. Malonyl-CoA + Acyl-carrier protein <=> CoA + Malonyl-[acyl-carrier protein] (R01626, EC 2.3.1.39). Catalysed by [acyl-carrier-protein] S-malonyltransferase: fabD (CTU_16710).
* Apo-[acyl-carrier protein] => Acyl-carrier protein. CoA + Apo-[acyl-carrier protein] <=> Adenosine 3',5'-bisphosphate + Acyl-carrier protein (R01625, EC 2.7.8.7). Catalysed by holo-[acyl-carrier protein] synthase: acpS (CTU_31540); enterobactin synthetase component D / holo-[acyl-carrier protein] synthase: entD (CTU_12310).

[Other genes on the map]
* acpP (CTU_16730): Acyl carrier protein [K02078]
* CTU_39910: hypothetical protein [K02078]
* acpP2 (CTU_39920): Acyl carrier protein 2 [K02078]
